Organism: Chlamydomonas reinhardtii
Source: MapMan bin assignment (PLAZA 5.0)

Genes assigned to this bin (3):
- CHLRE_01g041855v5 (uncharacterized protein)
- CHLRE_09g386113v5 (uncharacterized protein)
- CHLRE_01g034100v5 (uncharacterized protein)

MapMan bin: Protein homeostasis > proteolysis > metallopeptidase activities > M16 families > peptidase (Nardilysin-like)
Identifier: 19.4.5.4.2
Parent bin: Protein homeostasis > proteolysis > metallopeptidase activities > M16 families
